L-histidine biosynthesis in Rhodohalobacter mucosus

Class: Amino-acid biosynthesis. Proteins placed by automatic annotation (unreviewed entries).

Sub-pathway: L-histidine from 5-phospho-alpha-D-ribose 1-diphosphate
Step 1 of 9: ATP phosphoribosyltransferase (EC 2.4.2.17). Genes: hisG (DDZ15_14110, A0A316TRT0)
  1-(5-phospho-beta-D-ribosyl)-ATP + diphosphate = 5-phospho-alpha-D-ribose 1-diphosphate + ATP [RHEA:18473]
Step 2 of 9: phosphoribosyl-ATP diphosphatase (EC 3.6.1.31). Genes: hisE (DDZ15_14070, A0A316TPG8)
  1-(5-phospho-beta-D-ribosyl)-ATP + H2O = 1-(5-phospho-beta-D-ribosyl)-5'-AMP + diphosphate + H(+) [RHEA:22828]
Step 3 of 9: phosphoribosyl-AMP cyclohydrolase (EC 3.5.4.19); phosphoribosyl-ATP diphosphatase (EC 3.6.1.31). Genes: DDZ15_09055 (A0A316TPV1)
  1-(5-phospho-beta-D-ribosyl)-5'-AMP + H2O = 1-(5-phospho-beta-D-ribosyl)-5-[(5-phospho-beta-D-ribosylamino)methylideneamino]imidazole-4-carboxamide [RHEA:20049]
  1-(5-phospho-beta-D-ribosyl)-ATP + H2O = 1-(5-phospho-beta-D-ribosyl)-5'-AMP + diphosphate + H(+) [RHEA:22828]
Step 4 of 9: 1-(5-phosphoribosyl)-5-[(5-phosphoribosylamino)methylideneamino]imidazole-4-carboxamide isomerase (EC 5.3.1.16). Genes: hisA (DDZ15_14085, A0A316TPW7)
  1-(5-phospho-beta-D-ribosyl)-5-[(5-phospho-beta-D-ribosylamino)methylideneamino]imidazole-4-carboxamide = 5-[(5-phospho-1-deoxy-D-ribulos-1-ylimino)methylamino]-1-(5-phospho-beta-D-ribosyl)imidazole-4-carboxamide [RHEA:15469]
Step 5 of 9: imidazole glycerol-phosphate synthase (EC 4.3.2.10). Genes: hisF (DDZ15_14075, A0A316TR22)
  5-[(5-phospho-1-deoxy-D-ribulos-1-ylimino)methylamino]-1-(5-phospho-beta-D-ribosyl)imidazole-4-carboxamide + L-glutamine = D-erythro-1-(imidazol-4-yl)glycerol 3-phosphate + 5-amino-1-(5-phospho-beta-D-ribosyl)imidazole-4-carboxamide + L-glutamate + H(+) [RHEA:24793]
Step 5 of 9: imidazole glycerol-phosphate synthase (EC 4.3.2.10); glutaminase (EC 3.5.1.2). Genes: hisH (DDZ15_14090, A0A316TME3)
  5-[(5-phospho-1-deoxy-D-ribulos-1-ylimino)methylamino]-1-(5-phospho-beta-D-ribosyl)imidazole-4-carboxamide + L-glutamine = D-erythro-1-(imidazol-4-yl)glycerol 3-phosphate + 5-amino-1-(5-phospho-beta-D-ribosyl)imidazole-4-carboxamide + L-glutamate + H(+) [RHEA:24793]
  L-glutamine + H2O = L-glutamate + NH4(+) [RHEA:15889]
Step 6 of 9: imidazoleglycerol-phosphate dehydratase (EC 4.2.1.19). Genes: hisB (DDZ15_14095, A0A316TTU5)
  D-erythro-1-(imidazol-4-yl)glycerol 3-phosphate = 3-(imidazol-4-yl)-2-oxopropyl phosphate + H2O [RHEA:11040]
Step 7 of 9: histidinol-phosphate transaminase (EC 2.6.1.9). Genes: hisC (DDZ15_16345, A0A316TKQ1), hisC (DDZ15_14100, A0A316TM94)
  L-histidinol phosphate + 2-oxoglutarate = 3-(imidazol-4-yl)-2-oxopropyl phosphate + L-glutamate [RHEA:23744]
Step 8 of 9: histidinol-phosphatase (EC 3.1.3.15). Genes: hisN (DDZ15_05035, A0A316TXZ9)
  L-histidinol phosphate + H2O = L-histidinol + phosphate [RHEA:14465]
Step 9 of 9: histidinol dehydrogenase (EC 1.1.1.23). Genes: hisD (DDZ15_14105, A0A316TTU4)
  L-histidinol + 2 NAD(+) + H2O = L-histidine + 2 NADH + 3 H(+) [RHEA:20641]
